# Alanine, aspartate and glutamate metabolism - Xanthomonas cannabis DAR41331
KEGG pathway xcd00250
Organism: Xanthomonas cannabis DAR41331
Projected from a reference pathway through KEGG orthologs, so not all of it need apply to this organism.
Only part of this genome's gene assignments is listed here.
Class: Metabolism > Amino acid metabolism

[Reactions]
* L-Glutamate <=> Ammonia + 2-Oxoglutarate. L-Glutamate + NADP+ + H2O <=> 2-Oxoglutarate + Ammonia + NADPH + H+ (R00248, EC 1.4.1.13). Catalysed by glutamate synthase (NADPH) large chain: gltB (RZV17_00155).
* L-Glutamine + 2-Oxoglutarate => L-Glutamate. 2 L-Glutamate + NADP+ <=> L-Glutamine + 2-Oxoglutarate + NADPH + H+ (R00114, EC 1.4.1.13). Catalysed by glutamate synthase (NADPH) large chain: gltB.
* L-Glutamine => Ammonia + L-Glutamate. L-Glutamine + H2O <=> L-Glutamate + Ammonia (R00256, EC 6.3.5.5). Catalysed by carbamoyl-phosphate synthase large subunit: carB (RZV17_09385); carbamoyl-phosphate synthase small subunit: carA (RZV17_09375).
* L-Glutamine => Carbamoyl phosphate. 2 ATP + L-Glutamine + HCO3- + H2O <=> 2 ADP + Orthophosphate + L-Glutamate + Carbamoyl phosphate (R00575, EC 6.3.5.5). Catalysed by carbamoyl-phosphate synthase large subunit: carB; carbamoyl-phosphate synthase small subunit: carA.
* L-Glutamine => 5-Phosphoribosylamine. 5-Phosphoribosylamine + Diphosphate + L-Glutamate <=> L-Glutamine + 5-Phospho-alpha-D-ribose 1-diphosphate + H2O (R01072, EC 2.4.2.14). Catalysed by amidophosphoribosyltransferase: purF (RZV17_05285).
* (S)-1-Pyrroline-5-carboxylate <=> L-Glutamate. (S)-1-Pyrroline-5-carboxylate + NAD+ + 2 H2O <=> L-Glutamate + NADH + H+ (R00707, EC 1.2.1.88). Catalysed by RHH-type transcriptional regulator, proline utilization regulon repressor / proline dehydrogenase / delta 1-pyrroline-5-carboxylate dehydrogenase: putA (RZV17_18180).
* (S)-1-Pyrroline-5-carboxylate <=> L-Glutamate. (S)-1-Pyrroline-5-carboxylate + NADP+ + 2 H2O <=> L-Glutamate + NADPH + H+ (R00708, EC 1.2.1.88). Catalysed by RHH-type transcriptional regulator, proline utilization regulon repressor / proline dehydrogenase / delta 1-pyrroline-5-carboxylate dehydrogenase: putA.
* L-Asparagine => L-Aspartate. L-Asparagine + H2O <=> L-Aspartate + Ammonia (R00485, EC 3.5.1.1). Catalysed by L-asparaginase: RZV17_04805.
* L-Aspartate <=> L-Asparagine. ATP + L-Aspartate + L-Glutamine + H2O <=> AMP + Diphosphate + L-Asparagine + L-Glutamate (R00578, EC 6.3.5.4). Catalysed by asparagine synthase (glutamine-hydrolysing): asnB (RZV17_07215), asnB (RZV17_07420).
* N6-(1,2-Dicarboxyethyl)-AMP => Fumarate. N6-(1,2-Dicarboxyethyl)-AMP <=> Fumarate + AMP (R01083, EC 4.3.2.2). Catalysed by adenylosuccinate lyase: purB (RZV17_07760).
